Organism: Pipistrellus kuhlii. Proteins placed by automatic annotation (unreviewed entries).

Sub-pathway: FMN from riboflavin (ATP route)
Step 1 of 1: riboflavin kinase (EC 2.7.1.26). Genes: mPipKuh1_014803 (A0A7J7W4I2)
  riboflavin + ATP = FMN + ADP + H(+) [RHEA:14357]

Pathway: FMN biosynthesis (cofactor biosynthesis) in Pipistrellus kuhlii.
